Tetrahydrofolate biosynthesis in Xylanibacillus composti

Class: Cofactor biosynthesis. Proteins placed by automatic annotation (unreviewed entries).

Sub-pathway: 2-amino-4-hydroxy-6-hydroxymethyl-7,8-dihydropteridine diphosphate from 7,8-dihydroneopterin triphosphate
Step 3 of 4: dihydroneopterin aldolase (EC 4.1.2.25). Genes: folB (XYCOK13_01440, A0A8J4LZZ2)
  7,8-dihydroneopterin = 6-hydroxymethyl-7,8-dihydropterin + glycolaldehyde [RHEA:10540]
Step 4 of 4: 2-amino-4-hydroxy-6-hydroxymethyldihydropteridine diphosphokinase (EC 2.7.6.3). Genes: XYCOK13_01450 (A0A8J4H0G9)
  6-hydroxymethyl-7,8-dihydropterin + ATP = (7,8-dihydropterin-6-yl)methyl diphosphate + AMP + H(+) [RHEA:11412]

Sub-pathway: 7,8-dihydrofolate from 2-amino-4-hydroxy-6-hydroxymethyl-7,8-dihydropteridine diphosphate and 4-aminobenzoate
Step 1 of 2: dihydropteroate synthase (EC 2.5.1.15). Genes: sul (XYCOK13_01430, A0A8J4GY84)
  (7,8-dihydropterin-6-yl)methyl diphosphate + 4-aminobenzoate = 7,8-dihydropteroate + diphosphate [RHEA:19949]

Sub-pathway: 5,6,7,8-tetrahydrofolate from 7,8-dihydrofolate
Step 1 of 1: dihydrofolate reductase (EC 1.5.1.3). Genes: dfrA (XYCOK13_05310, A0A8J4H1I2)
  (6S)-5,6,7,8-tetrahydrofolate + NADP(+) = 7,8-dihydrofolate + NADPH + H(+) [RHEA:15009]
